Cellular respiration > glycolysis > cytosolic glycolysis > phosphofructokinase activities > pyrophosphate-dependent phosphofructokinase
Triticum turgidum, MapMan bin assignment (PLAZA 5.0)

Identifier: 2.1.1.1.2
Parent bin: Cellular respiration > glycolysis > cytosolic glycolysis > phosphofructokinase activities

Genes assigned to this bin (2):
- PFP-BETA
- PFP-ALPHA
